5-methoxycarbonylmethyl-2-thiouridine-tRNA biosynthesis in Coprinellus micaceus

Class: tRNA modification. Proteins placed by automatic annotation (unreviewed entries).

Member: tRNA carboxymethyluridine synthase (EC 2.3.1.311). Genes: FA13DRAFT_1737887 (A0A4Y7SVT9)
  uridine(34) in tRNA + acetyl-CoA + S-adenosyl-L-methionine + H2O = 5-(carboxymethyl)uridine(34) in tRNA + 5'-deoxyadenosine + L-methionine + CoA + 2 H(+) [RHEA:61020]
Other members. Genes: URM1 (FA13DRAFT_1157845, A0A4Y7SUM7), FA13DRAFT_1734880 (A0A4Y7T5I4), NCS6 (FA13DRAFT_1665555, A0A4Y7T5X3), FA13DRAFT_1689369 (A0A4Y7T7W7), NCS2 (FA13DRAFT_1625797, A0A4Y7TLC8), UBA4 (FA13DRAFT_1481490, A0A4Y7TLP8), FA13DRAFT_1788595 (A0A4Y7TM00), FA13DRAFT_1725879 (A0A4Y7TVM0), FA13DRAFT_1619972 (A0A4Y7U066)
